S-adenosyl-L-methionine biosynthesis in Collybiopsis luxurians FD-317 M1

Class: Amino-acid biosynthesis. Proteins placed by automatic annotation (unreviewed entries).

Sub-pathway: S-adenosyl-L-methionine from L-methionine
Step 1 of 1: methionine adenosyltransferase (EC 2.5.1.6). Genes: GYMLUDRAFT_44526 (A0A0D0CAU0)
  L-methionine + ATP + H2O = S-adenosyl-L-methionine + phosphate + diphosphate [RHEA:21080]

Not placed at a step:
Other members. Genes: GYMLUDRAFT_230061 (A0A0D0CF29)
